A KEGG organism pathway
Organism: Sorangium sp. So ce836 (Prokaryotes > Bacteria > Myxococcota > Sorangium)
Projected from a reference pathway through KEGG orthologs, so not all of it need apply to this organism.
Only part of this genome's gene assignments is listed here.

[Interactions and regulation (reference wiring, genes placed by orthology)]
  Orthophosphate is linked to NQZ70_00773 [phoR] (relation type not given).
  NQZ70_00773 [phoR] activates phoP_3/srrA_2/NQZ70_08928 [phoB] and walR_1/walR_2 by phosphorylation.
  walR_1/walR_2 induces expression of NQZ70_01168 [phoD]/NQZ70_09426 [phoD].
  glnD activates glnB.
  NQZ70_01231 [cheA] activates cheB_1 group (cheB_1, cheB_2, cheB_3, NQZ70_04514 [cheBR]) by phosphorylation.

[Genes]
  ythA (NQZ70_03060): cytochrome bd ubiquinol oxidase subunit I [K00425; EC 7.1.1.7]
  ythB (NQZ70_03061): cytochrome bd ubiquinol oxidase subunit II [K00426; EC 7.1.1.7]
  phaA (NQZ70_08465): acetyl-CoA C-acetyltransferase [K00626; EC 2.3.1.9]
  fadA_2 (NQZ70_09021): acetyl-CoA C-acetyltransferase [K00626; EC 2.3.1.9]
  glnD (NQZ70_03947): [protein-PII] uridylyltransferase [K00990; EC 2.7.7.59]
  pemA (NQZ70_01671): Pectinesterase A [K01051; EC 3.1.1.11]
  NQZ70_01168: hypothetical protein [K01113; EC 3.1.3.1]
  NQZ70_09426: phosphodiesterase [K01113; EC 3.1.3.1]
  NQZ70_01974: hypothetical protein [K01179; EC 3.2.1.4]
  egl (NQZ70_03960): Endoglucanase [K01179; EC 3.2.1.4]
  eglS (NQZ70_06219): Endoglucanase [K01179; EC 3.2.1.4]
  celK_2 (NQZ70_06822): Cellulose 1,4-beta-cellobiosidase [K01179; EC 3.2.1.4]
  wbpI (NQZ70_03107): UDP-N-acetylglucosamine 2-epimerase (non-hydrolysing) [K01791; EC 5.1.3.14]
  ipuC (NQZ70_04957): glutamine synthetase [K01915; EC 6.3.1.2]
  glnA (NQZ70_08561): glutamine synthetase [K01915; EC 6.3.1.2]
  pstS (NQZ70_03750): Phosphate-binding protein PstS [K02040]
  dnaA (NQZ70_00001): chromosomal replication initiator protein [K02313]
  atoC_1 (NQZ70_02143): two-component system, NtrC family, response regulator PilR [K02667]
  zraR_1 (NQZ70_04172): two-component system, NtrC family, response regulator PilR [K02667]
  atoC_10 (NQZ70_05473): two-component system, NtrC family, response regulator PilR [K02667]
  NQZ70_10344: two-component system, NtrC family, response regulator PilR [K02667]
  rpoN (NQZ70_00034): RNA polymerase sigma-54 factor [K03092]
  NQZ70_01231: hypothetical protein [K03407; EC 2.7.13.3]
  cheB_1 (NQZ70_02087): two-component system, chemotaxis family, protein-glutamate methylesterase/glutaminase [K03412; EC 3.1.1.61, 3.5.1.44]
  cheB_2 (NQZ70_03316): two-component system, chemotaxis family, protein-glutamate methylesterase/glutaminase [K03412; EC 3.1.1.61, 3.5.1.44]
  cheB_3 (NQZ70_04315): two-component system, chemotaxis family, protein-glutamate methylesterase/glutaminase [K03412; EC 3.1.1.61, 3.5.1.44]
  glnB (NQZ70_08562): nitrogen regulatory protein P-II 1 [K04751]
  hiuH (NQZ70_07328): 5-hydroxyisourate hydrolase [K07127; EC 3.5.2.17]
  msrP_2 (NQZ70_08006): methionine sulfoxide reductase catalytic subunit [K07147; EC 1.8.-.-]
  NQZ70_00773: hypothetical protein [K07636; EC 2.7.13.3]
  phoP_3 (NQZ70_03752): two-component system, OmpR family, phosphate regulon response regulator PhoB [K07657]
  srrA_2 (NQZ70_06515): two-component system, OmpR family, phosphate regulon response regulator PhoB [K07657]
  NQZ70_08928: two-component system, OmpR family, phosphate regulon response regulator PhoB [K07657]
  walR_1 (NQZ70_01163): two-component system, OmpR family, alkaline phosphatase synthesis response regulator PhoP [K07658]
  walR_2 (NQZ70_09459): two-component system, OmpR family, alkaline phosphatase synthesis response regulator PhoP [K07658]
  regX3 (NQZ70_03185): two-component system, OmpR family, response regulator BaeR [K07664]
  barA_1 (NQZ70_01736): two-component system, NarL family, sensor histidine kinase BarA [K07678; EC 2.7.13.3]
  NQZ70_04850: hypothetical protein [K07810]
  natA (NQZ70_00939): sodium transport system ATP-binding protein [K09697; EC 7.2.2.4]
  des (NQZ70_04250): acyl-lipid omega-6 desaturase (Delta-12 desaturase) [K10255; EC 1.14.19.23, 1.14.19.45]
  cph1 (NQZ70_07997): two-component system, chemotaxis family, sensor kinase Cph1 [K11354; EC 2.7.13.3]
  dctM (NQZ70_04294): TRAP-type transport system large permease protein [K11690]
  atoC_9 (NQZ70_04530): two-component system, NtrC family, nitrogen regulation response regulator NtrX [K13599]
  NQZ70_08397: two-component system, NtrC family, nitrogen regulation response regulator NtrX [K13599]
  NQZ70_04514: hypothetical protein [K13924; EC 2.1.1.80, 3.1.1.61]
  regB_1 (NQZ70_08950): two-component system, sensor histidine kinase RegB [K15011; EC 2.7.13.3]
  regB_2 (NQZ70_09398): two-component system, sensor histidine kinase RegB [K15011; EC 2.7.13.3]
  degU (NQZ70_09619): two-component system, NarL family, response regulator FusR [K20264]

Name of this pathway: Two-component system - Sorangium sp. So ce836
KEGG pathway sorg02020
Class: Environmental Information Processing > Signal transduction
